# Cell wall organisation > cell wall proteins > hydroxyproline-rich glycoprotein activities

Organism: Marchantia polymorpha
Source: MapMan bin assignment (PLAZA 5.0)

Cell wall organisation > cell wall proteins > hydroxyproline-rich glycoprotein activities > arabinogalactan-protein activities (15):
- Mapoly0012s0106
- Mapoly0027s0087
- Mapoly0027s0083
- Mapoly0194s0008
- Mapoly0030s0151
- Mapoly0093s0009
- Mapoly0007s0142
- Mapoly0027s0079
- Mapoly0027s0081
- Mapoly0027s0080
- Mapoly0097s0014
- Mapoly0037s0075
- Mapoly0127s0007
- Mapoly0070s0054
- Mapoly0027s0084

Cell wall organisation > cell wall proteins > hydroxyproline-rich glycoprotein activities > extensin activities (3):
Mapoly0014s0026, Mapoly0019s0126, Mapoly0050s0027

Identifier: 21.4.1
Parent bin: Cell wall organisation > cell wall proteins
Child terms with annotated genes: Cell wall organisation > cell wall proteins > hydroxyproline-rich glycoprotein activities > arabinogalactan-protein activities (15); Cell wall organisation > cell wall proteins > hydroxyproline-rich glycoprotein activities > extensin activities (3)
